Glyoxylate and dicarboxylate metabolism - Candidatus Phycorickettsia trachydisci
KEGG pathway ptc00630
Organism: Candidatus Phycorickettsia trachydisci (Prokaryotes > Bacteria > Alphaproteobacteria > Phycorickettsia)
The steps and any description are KEGG's general ones. This genome's genes are matched to them by orthology.
Class: Metabolism > Carbohydrate metabolism

Glyoxylate cycle (module M00012, partly present):
(1) Acetyl-CoA + Oxaloacetate <=> Citrate. Citrate + CoA <=> Acetyl-CoA + H2O + Oxaloacetate (R00351, EC 2.3.3.1). Catalysed by citrate synthase: phytr_12510.
(2) Citrate <=> cis-Aconitate. Citrate <=> cis-Aconitate + H2O (R01325, EC 4.2.1.3). Catalysed by aconitate hydratase A / 2-methylisocitrate dehydratase: phytr_10840.
(3) cis-Aconitate <=> Isocitrate. Isocitrate <=> cis-Aconitate + H2O (R01900, EC 4.2.1.3). Catalysed by aconitate hydratase A / 2-methylisocitrate dehydratase: phytr_10840.
(4) Isocitrate => Glyoxylate. Reaction R00479. No gene is listed for this step.
(5) Acetyl-CoA + Glyoxylate => (S)-Malate. Reaction R00472 or R00473 then R10612. No gene is listed for this step.
(6) (S)-Malate <=> Oxaloacetate. (S)-Malate + NAD+ <=> Oxaloacetate + NADH + H+ (R00342, EC 1.1.1.37). Catalysed by malate dehydrogenase: phytr_1630.

Further reactions:
  Acetyl-CoA => Acetoacetyl-CoA. 2 Acetyl-CoA <=> CoA + Acetoacetyl-CoA (R00238, EC 2.3.1.9). Catalysed by acetyl-CoA C-acetyltransferase: phytr_7100.
  Acetoacetyl-CoA => (R)-3-Hydroxybutanoyl-CoA. (R)-3-Hydroxybutanoyl-CoA + NADP+ <=> Acetoacetyl-CoA + NADPH + H+ (R01977, EC 1.1.1.36). Catalysed by acetoacetyl-CoA reductase: phytr_400.
  Propanoyl-CoA => (S)-Methylmalonyl-CoA. ATP + Propanoyl-CoA + HCO3- <=> ADP + Orthophosphate + (S)-Methylmalonyl-CoA (R01859, EC 6.4.1.3). Catalysed by propionyl-CoA carboxylase alpha subunit: phytr_2450; propionyl-CoA carboxylase beta subunit: phytr_2460.
  Glycine => L-Serine. 5,10-Methylenetetrahydrofolate + Glycine + H2O <=> Tetrahydrofolate + L-Serine (R00945, EC 2.1.2.1). Catalysed by glycine hydroxymethyltransferase: phytr_3260.
  Glycine => Ammonia. Glycine + Tetrahydrofolate + NAD+ <=> 5,10-Methylenetetrahydrofolate + Ammonia + CO2 + NADH + H+ (R01221, EC 1.4.1.27). Catalysed by dihydrolipoyl dehydrogenase: phytr_7120, phytr_8790.
  L-Glutamate => L-Glutamine. ATP + L-Glutamate + Ammonia <=> ADP + Orthophosphate + L-Glutamine (R00253, EC 6.3.1.2). Catalysed by glutamine synthetase: phytr_6790.
